Complex: Predicted complex CDC28-CKS1-CLB2-CLB3 and others
Organism: Saccharomyces cerevisiae S288C
Complex Portal accession: CPX-27551

Components:
CDC28 (Cyclin-dependent kinase 1, UniProt P00546)
CLN1 (G1/S-specific cyclin CLN1, UniProt P20437)
CLN2 (G1/S-specific cyclin CLN2, UniProt P20438)
CKS1 (Cyclin-dependent kinases regulatory subunit, UniProt P20486)
CLB2 (G2/mitotic-specific cyclin-2, UniProt P24869)
CLB3 (G2/mitotic-specific cyclin-3, UniProt P24870)
SIC1 (Protein SIC1, UniProt P38634)

Evidence: machine learning method evidence used in automatic assertion (ECO:0008004)